# Motor proteins - Wolffia australiana
KEGG pathway wau04814
Organism: Wolffia australiana (Eukaryotes > Plants > Monocots > Alismatales)
The steps and any description are KEGG's general ones. This genome's genes are matched to them by orthology.
Only part of this genome's gene assignments is listed here.
Class: Cellular Processes > Cell motility

## Genes
- LOC144700226 (144700226): tubulin beta [K07375]
- LOC144707182 (144707182): tubulin beta [K07375]
- LOC144710018 (144710018): tubulin beta [K07375]
- LOC144715408 (144715408): tubulin beta [K07375]
- LOC144715620 (144715620): tubulin beta [K07375]
- TUBG1 (144703346): tubulin gamma [K10389]
- LOC144711302 (144711302): kinesin family member 15 [K10400]
- LOC144701268 (144701268): kinesin family member 19 [K26157]
- LOC144702324 (144702324): kinesin family member 19 [K26157]
